Organism: Elaeis guineensis
Source: MapMan bin assignment (PLAZA 5.0)

Iron (2):
p5.00_sc00093_p0026, p5.00_sc00104_p0025

Manganese (2):
p5.00_sc00007_p0090, p5.00_sc00033_p0117

Copper/zinc (10):
p5.00_sc00159_p0024 p5.00_sc00017_p0189 p5.00_sc00010_p0197 p5.00_sc11605_p0001 p5.00_sc00040_p0004 p5.00_sc00032_p0132 p5.00_sc00140_p0047 p5.00_sc00021_p0011 p5.00_sc00191_p0005 p5.00_sc00186_p0005

Copper chaperone (2):
p5.00_sc00002_p0384, p5.00_sc00016_p0087

MapMan bin: Redox homeostasis > enzymatic reactive oxygen scavenging > superoxide dismutase activities
Identifier: 10.2.1
Parent bin: Redox homeostasis > enzymatic reactive oxygen scavenging
Child terms with annotated genes: Redox homeostasis > enzymatic reactive oxygen scavenging > superoxide dismutase activities > iron superoxide dismutase (FSD) (2); Redox homeostasis > enzymatic reactive oxygen scavenging > superoxide dismutase activities > manganese superoxide dismutase (MSD) (2); Redox homeostasis > enzymatic reactive oxygen scavenging > superoxide dismutase activities > copper/zinc superoxide dismutase (CSD) (10); Redox homeostasis > enzymatic reactive oxygen scavenging > superoxide dismutase activities > copper chaperone (CCS) (2)
